Organism: Paenibacillus wynnii. Proteins placed by automatic annotation (unreviewed entries).

Sub-pathway: UDP-N-acetyl-alpha-D-glucosamine from N-acetyl-alpha-D-glucosamine 1-phosphate
Step 1 of 1: UDP-N-acetylglucosamine diphosphorylase (EC 2.7.7.23); glucosamine-1-phosphate N-acetyltransferase (EC 2.3.1.157). Genes: glmU (PWYN_11825, A0A098MBL7)
  N-acetyl-alpha-D-glucosamine 1-phosphate + UTP + H(+) = UDP-N-acetyl-alpha-D-glucosamine + diphosphate [RHEA:13509]
  alpha-D-glucosamine 1-phosphate + acetyl-CoA = N-acetyl-alpha-D-glucosamine 1-phosphate + CoA + H(+) [RHEA:13725]

Pathway: UDP-N-acetyl-alpha-D-glucosamine biosynthesis (nucleotide-sugar biosynthesis) in Paenibacillus wynnii.
